Trehalose biosynthesis in Cnuella takakiae

Class: Glycan biosynthesis. Proteins placed by automatic annotation (unreviewed entries).

Other members. Genes: SAMN05444008_108156 (A0A1M5BZA5)
